Organism: Takifugu bimaculatus. Proteins placed by automatic annotation (unreviewed entries).

Sub-pathway: GMP from XMP (L-Gln route)
Step 1 of 1: GMP synthase (glutamine-hydrolyzing) (EC 6.3.5.2). Genes: fugu_011019 (A0A4Z2CBM2)
  XMP + L-glutamine + ATP + H2O = GMP + L-glutamate + AMP + diphosphate + 2 H(+) [RHEA:11680]

Pathway: GMP biosynthesis (purine metabolism) in Takifugu bimaculatus.
